Phosphatidylethanolamine biosynthesis in Geobacillus genomosp. 3

Class: Phospholipid metabolism. Proteins placed by automatic annotation (unreviewed entries).

Sub-pathway: phosphatidylethanolamine from CDP-diacylglycerol
Step 2 of 2: phosphatidylserine decarboxylase (EC 4.1.1.65). Genes: psd (M493_13110, S6A376)
  a 1,2-diacyl-sn-glycero-3-phospho-L-serine + H(+) = a 1,2-diacyl-sn-glycero-3-phosphoethanolamine + CO2 [RHEA:20828]
